AGORA2 Bifidobacterium stercoris ERR1204054: Histidine metabolism
Organism: Bifidobacterium stercoris ERR1204054
9 reactions and 9 genes.

reaction | equation | compartment | EC | gene rule | PMID
ATP phosphoribosyltransferase | ATP + 5-Phospho-alpha-D-ribose 1-diphosphate => Diphosphate + 1-(5-Phosphoribosyl)-ATP | cytosol | 2.4.2.17 | ERR1204054.contigs.RAST.CDS.1382 | -
phosphoribosyl-ATP pyrophosphatase | Water + 1-(5-Phosphoribosyl)-ATP => proton + Diphosphate + 1-(5-Phosphoribosyl)-AMP | cytosol | 3.6.1.31 | ERR1204054.contigs.RAST.CDS.1381 and ERR1204054.contigs.RAST.CDS.1375 | -
phosphoribosyl-AMP cyclohydrolase | Water + 1-(5-Phosphoribosyl)-AMP => 1-(5-Phosphoribosyl)-5-[(5-phosphoribosylamino)methylideneamino]imidazole-4-carboxamide | cytosol | 3.5.4.19 | ERR1204054.contigs.RAST.CDS.1375 and ERR1204054.contigs.RAST.CDS.1381 | -
1-(5-phosphoribosyl)-5-[(5-phosphoribosylamino)methylideneamino)imidazole-4-carboxamide isomerase | 1-(5-Phosphoribosyl)-5-[(5-phosphoribosylamino)methylideneamino]imidazole-4-carboxamide <=> 5-[(5-phospho-1-deoxyribulos-1-ylamino)methylideneamino]-1-(5-phosphoribosyl)imidazole-4-carboxamide | cytosol | 5.3.1.16 | ERR1204054.contigs.RAST.CDS.1825 | -
Imidazole-glycerol-3-phosphate synthase | L-glutamine + 5-[(5-phospho-1-deoxyribulos-1-ylamino)methylideneamino]-1-(5-phosphoribosyl)imidazole-4-carboxamide => 5-Amino-1-(5-Phospho-D-ribosyl)imidazole-4-carboxamide + D-erythro-1-(Imidazol-4-yl)glycerol 3-phosphate + L-glutamate + proton | cytosol | 2.4.2.- | ERR1204054.contigs.RAST.CDS.1826 and ERR1204054.contigs.RAST.CDS.1374 | -
imidazoleglycerol-phosphate dehydratase | D-erythro-1-(Imidazol-4-yl)glycerol 3-phosphate => Water + 3-(Imidazol-4-yl)-2-oxopropyl phosphate | cytosol | 4.2.1.19 | ERR1204054.contigs.RAST.CDS.1828 | -
Histidinol-phosphate aminotransferase (EC 2.6.1.9) | 2-Oxoglutarate + L-Histidinol phosphate <=> L-glutamate + 3-(Imidazol-4-yl)-2-oxopropyl phosphate | cytosol | 2.6.1.9 | unknown gene and ERR1204054.contigs.RAST.CDS.1829 | -
L-histidinol:NAD+ oxidoreductase | L-Histidinol + Nicotinamide adenine dinucleotide <=> proton + L-Histidinal + Nicotinamide adenine dinucleotide - reduced | cytosol | - | ERR1204054.contigs.RAST.CDS.1830 | -
L-histidinal:NAD+ oxidoreductase | Water + L-Histidinal + Nicotinamide adenine dinucleotide => 2 proton + L-histidine + Nicotinamide adenine dinucleotide - reduced | cytosol | - | ERR1204054.contigs.RAST.CDS.1830 | -

Genes: ERR1204054.contigs.RAST.CDS.1382, ERR1204054.contigs.RAST.CDS.1830, ERR1204054.contigs.RAST.CDS.1829, ERR1204054.contigs.RAST.CDS.1826, ERR1204054.contigs.RAST.CDS.1374, ERR1204054.contigs.RAST.CDS.1828, ERR1204054.contigs.RAST.CDS.1375, ERR1204054.contigs.RAST.CDS.1381, ERR1204054.contigs.RAST.CDS.1825